Propanoate metabolism in Alistipes finegoldii DSM 17242
Subsystem of AGORA2 Alistipes finegoldii DSM 17242, a genome-scale metabolic model of Alistipes finegoldii DSM 17242, version 2.01. It holds 9 reactions and 11 genes.

- Acetoacetate + ATP + CoA => Acetoacetyl-CoA + AMP + Diphosphate in the cytosol. Acetoacetyl Coenzyme A:Acetate Coa-Transferase (EC 6.2.1.16), encoded by (g.27343.CDS.2105 or g.27343.CDS.852 or g.27343.CDS.3191) and unknown gene. Rhea 16120; KEGG R01357; MetaNetX MNXR95136.
- (Z)-but-2-ene-1,2,3-tricarboxylate + H2O <=> (2S,3R)-3-hydroxybutane-1,2,3-tricarboxylate in the cytosol. 2-Methylisocitrate Dehydratase (EC 4.2.1.99), encoded by g.27343.CDS.2571. MetaNetX MNXR3548.
- Succinyl-CoA <=> (R)-methylmalonyl-CoA(5-) in the cytosol. Methylmalonyl-CoA mutase (EC 5.4.99.2), encoded by g.27343.CDS.2380 or g.27343.CDS.2000. MetaNetX MNXR3604.
- (R)-methylmalonyl-CoA(5-) <=> (S)-methylmalonyl-CoA(5-) in the cytosol. methylmalonyl-CoA epimerase (EC 5.1.99.1), encoded by g.27343.CDS.2790. MetaNetX MNXR83385.
- (S)-methylmalonyl-CoA(5-) + Pyruvate <=> Oxaloacetate + Propanoyl-CoA in the cytosol. S 2 Methyl 3 oxopropanoyl CoA pyruvate carboxyltransferase, encoded by g.27343.CDS.2886. MetaNetX MNXR84576.
- Malonyl-CoA + Pyruvate <=> Acetyl-CoA + Oxaloacetate in the cytosol. Malonyl CoA pyruvate carboxytransferase, encoded by g.27343.CDS.2886. MetaNetX MNXR14578.
- CoA + 3-oxopropanoate + NADP+ <=> H+ + Malonyl-CoA + NADPH in the cytosol. 3-Oxopropanoate:NADP+ oxidoreductase (decarboxylating, CoA-acetylating), encoded by g.27343.CDS.442. MetaNetX MNXR8994.
- 2-Oxobutanoate + CoA => Formate + Propanoyl-CoA in the cytosol. 2-Oxobutanoate formate lyase (EC 2.3.1.54), encoded by g.27343.CDS.1520. MetaNetX MNXR3938.
- ADP + Propanoyl phosphate <=> ATP + Propionate in the cytosol. Propionate kinase (EC 2.7.2.1), encoded by g.27343.CDS.89. MetaNetX MNXR4375.